Organism: Brachypodium distachyon
Source: MapMan bin assignment (PLAZA 5.0)

Genes assigned to this bin (1):
- LOC100821849 (transcription initiation factor TFIID subunit 2)

MapMan bin: RNA biosynthesis > RNA polymerase II-dependent transcription > transcription co-activation > TFIId complex > component TAF2
Identifier: 15.3.4.2.3
Parent bin: RNA biosynthesis > RNA polymerase II-dependent transcription > transcription co-activation > TFIId complex
